Organism: Salvia bowleyana
Source: MapMan bin assignment (PLAZA 5.0)

Genes assigned to this bin (1):
- SalBow2G0115

MapMan bin: Lipid metabolism > lipid degradation > sphingolipid degradation > sphingosine-1-phosphate lyase
Identifier: 5.7.5.4
Parent bin: Lipid metabolism > lipid degradation > sphingolipid degradation
